Riboflavin/FAD biosynthesis in Candidatus Nitrosopumilus koreensis AR1

Genome GCF_000299365.1 (Nitrososphaerota); 8 of 12 orthologous groups present.

- gch3, Archaeal GTP cyclohydrolase III (COG2429; EC 3.5.4.29): NKOR_RS08730 (WP_014963986.1, 250 aa)
  GTP + 3 H2O = 2-amino-5-formylamino-6-(5-phospho-D-ribosylamino)pyrimidin-4(3H)-one + 2 phosphate + 2 H(+)
- ArfB, 2-amino-5-formylamino-6-ribosylaminopyrimidin-4-one 5'-monophosphate deformylase (COG1402; EC 3.5.1.102): NKOR_RS00955 (WP_016939870.1, 240 aa)
  2-amino-5-formylamino-6-(5-phospho-D-ribosylamino)pyrimidin-4(3H)-one + H2O = 2,5-diamino-6-(1-D-ribosylamino)pyrimidin-4(3H)-one 5'-phosphate + formate + H(+)
- RibD2, 5-amino-6-(5-phosphoribosylamino)uracil reductase (COG1985; EC 1.1.1.193): NKOR_RS08720 (WP_014963984.1, 218 aa)
  5-amino-6-(5-phospho-D-ribitylamino)uracil + NADP(+) = 5-amino-6-(5-phospho-D-ribosylamino)uracil + NADPH + H(+)
- RibB, 3,4-dihydroxy-2-butanone 4-phosphate synthase (COG0108; EC 4.1.99.12): NKOR_RS08740 (WP_014963988.1, 221 aa)
  D-ribulose 5-phosphate = (2S)-2-hydroxy-3-oxobutyl phosphate + formate + H(+)
- RibE, 6,7-dimethyl-8-ribityllumazine synthase (COG0054; EC 2.5.1.78): NKOR_RS08735 (WP_016939414.1, 138 aa)
  (2S)-2-hydroxy-3-oxobutyl phosphate + 5-amino-6-(D-ribitylamino)uracil = 6,7-dimethyl-8-(1-D-ribityl)lumazine + phosphate + 2 H2O + H(+)
- RibC, Riboflavin synthase (COG0307; EC 2.5.1.9): NKOR_RS08745 (WP_014963989.1, 194 aa)
  2 6,7-dimethyl-8-(1-D-ribityl)lumazine + H(+) = 5-amino-6-(D-ribitylamino)uracil + riboflavin
- RifK, Archaeal riboflavin kinase (COG1339; EC 2.7.1.161): NKOR_RS07275 (WP_014963713.1, 227 aa)
  riboflavin + CTP = CDP + FMN + H(+)
- RibL, FAD synthase (COG0615; EC 2.7.7.2): NKOR_RS07270 (WP_014963712.1, 206 aa)
  FMN + ATP + H(+) = FAD + diphosphate
Not found in this genome: ribA (COG0807), RibD1 (COG0117), RibCA (COG1731), RibF1 (COG0196)
